DTTP biosynthesis in Oreochromis niloticus

Class: Pyrimidine metabolism. Proteins placed by automatic annotation (unreviewed entries).

Member: thymidylate synthase (EC 2.1.1.45). Genes: tyms (I3JFM1)
  dUMP + (6R)-5,10-methylene-5,6,7,8-tetrahydrofolate = 7,8-dihydrofolate + dTMP [RHEA:12104]
